CMP-3-deoxy-D-manno-octulosonate biosynthesis in Sporosarcina globispora

Class: Nucleotide-sugar biosynthesis. Proteins placed by automatic annotation (unreviewed entries).

Sub-pathway: CMP-3-deoxy-D-manno-octulosonate from 3-deoxy-D-manno-octulosonate and CTP
Step 1 of 1: 3-deoxy-manno-octulosonate cytidylyltransferase (EC 2.7.7.38). Genes: kdsB (AF332_16970, A0A0M0GFW3)
  3-deoxy-alpha-D-manno-oct-2-ulosonate + CTP = CMP-3-deoxy-beta-D-manno-octulosonate + diphosphate [RHEA:23448]
